D-alanine biosynthesis in Cellulomonas shaoxiangyii

Class: Amino-acid biosynthesis. Proteins placed by automatic annotation (unreviewed entries).

Sub-pathway: D-alanine from L-alanine
Step 1 of 1: alanine racemase (EC 5.1.1.1). Genes: alr (E5225_04645, A0A4P7SGY7)
  L-alanine = D-alanine [RHEA:20249]
